MapMan bin: Nucleotide metabolism > purines > catabolism > xanthine dehydrogenase (XDH)
Species: Cenchrus purpureus
Database: MapMan bin assignment (PLAZA 5.0)
Identifier: 6.1.5.4
Parent bin: Nucleotide metabolism > purines > catabolism

Genes assigned to this bin (2):
- GWHGAORA028053
- GWHGAORA053077
